# Pyrimidine metabolism - Desulfobulbus propionicus
KEGG pathway dpr00240
Organism: Desulfobulbus propionicus (Prokaryotes > Bacteria > Thermodesulfobacteriota > Desulfobulbus)
Projected from a reference pathway through KEGG orthologs, so not all of it need apply to this organism.
Class: Metabolism > Nucleotide metabolism

## Pyrimidine ribonucleotide biosynthesis, UMP => UDP/UTP,CDP/CTP (module M00052, complete in this genome)
Step 1: UMP <=> UDP. ATP + UMP <=> ADP + UDP (R00158, EC 2.7.4.22). Catalysed by uridylate kinase: Despr_0818.
Step 2: UDP <=> UTP. ATP + UDP <=> ADP + UTP (R00156, EC 2.7.4.6). Catalysed by nucleoside-diphosphate kinase: Despr_1384.
Step 3: UTP => CTP. ATP + UTP + Ammonia <=> ADP + Orthophosphate + CTP (R00571, EC 6.3.4.2). Catalysed by CTP synthase: Despr_3319. Alternatively: ATP + UTP + L-Glutamine + H2O <=> ADP + Orthophosphate + CTP + L-Glutamate (R00573, EC 6.3.4.2). Catalysed by CTP synthase: Despr_3319.
Step 4: CTP <=> CDP. ATP + CDP <=> ADP + CTP (R00570, EC 2.7.4.6). Catalysed by nucleoside-diphosphate kinase: Despr_1384.

## De novo pyrimidine biosynthesis, glutamine (+ PRPP) => UMP (module M00051, partly present)
Step 1: L-Glutamine => Carbamoyl phosphate. 2 ATP + L-Glutamine + HCO3- + H2O <=> 2 ADP + Orthophosphate + L-Glutamate + Carbamoyl phosphate (R00575, EC 6.3.5.5). Catalysed by carbamoyl-phosphate synthase large subunit: Despr_0929, Despr_3296; carbamoyl-phosphate synthase small subunit: Despr_0928.
Step 2: Carbamoyl phosphate => N-Carbamoyl-L-aspartate. Carbamoyl phosphate + L-Aspartate <=> Orthophosphate + N-Carbamoyl-L-aspartate (R01397, EC 2.1.3.2). Catalysed by aspartate carbamoyltransferase catalytic subunit: Despr_3156.
Step 3: N-Carbamoyl-L-aspartate <=> (S)-Dihydroorotate. (S)-Dihydroorotate + H2O <=> N-Carbamoyl-L-aspartate (R01993, EC 3.5.2.3). Catalysed by dihydroorotase: Despr_2996, Despr_3155.
Step 4: (S)-Dihydroorotate <=> Orotate. (S)-Dihydroorotate + NAD+ <=> Orotate + H+ + NADH (R01869, EC 1.3.1.14). Catalysed by dihydroorotate dehydrogenase electron transfer subunit: Despr_0293; dihydroorotate dehydrogenase (NAD+) catalytic subunit: Despr_0292.
Step 5: Orotate + 5-Phospho-alpha-D-ribose 1-diphosphate <=> Orotidine 5'-phosphate. Orotidine 5'-phosphate + Diphosphate <=> Orotate + 5-Phospho-alpha-D-ribose 1-diphosphate (R01870, EC 2.4.2.10). Catalysed by orotate phosphoribosyltransferase: Despr_1318.
Step 6: Orotidine 5'-phosphate => UMP. Orotidine 5'-phosphate <=> UMP + CO2 (R00965, EC 4.1.1.23). Catalysed by orotidine-5'-phosphate decarboxylase: Despr_0593, Despr_1728.

## Pyrimidine deoxyribonucleotide biosynthesis, UDP => dTTP (module M00938, partly present)
Step 1: UDP => dUDP. dUDP + Thioredoxin disulfide + H2O <=> Thioredoxin + UDP (R02018, EC 1.17.4.1). Catalysed by ribonucleoside-diphosphate reductase alpha chain: Despr_1295.
Step 2: dUDP <=> dUTP. ATP + dUDP <=> ADP + dUTP (R02331, EC 2.7.4.6). Catalysed by nucleoside-diphosphate kinase: Despr_1384.
Step 3: dUTP => dUMP. dUTP + H2O <=> dUMP + Diphosphate (R02100, EC 3.6.1.23). Catalysed by dUTP diphosphatase: Despr_2921.
Step 4: dUMP => dTMP. 5,10-Methylenetetrahydrofolate + dUMP + NADPH + H+ <=> Tetrahydrofolate + dTMP + NADP+ (R06613, EC 2.1.1.148). Catalysed by thymidylate synthase (FAD): Despr_2817.
Step 5: dTMP => dTDP. ATP + dTMP <=> ADP + dTDP (R02094, EC 2.7.4.9). Catalysed by dTMP kinase: Despr_2381.
Step 6: dTDP <=> dTTP. ATP + dTDP <=> ADP + dTTP (R02093, EC 2.7.4.6). Catalysed by nucleoside-diphosphate kinase: Despr_1384.

## Deoxyribonucleotide biosynthesis, ADP/GDP/CDP/UDP => dATP/dGTP/dCTP/dUTP (module M00053, partly present)
Step 1: ADP => dADP. dADP + Thioredoxin disulfide + H2O <=> Thioredoxin + ADP (R02017, EC 1.17.4.1). Catalysed by ribonucleoside-diphosphate reductase alpha chain: Despr_1295.
Step 2: dADP => dATP. ATP + dADP <=> ADP + dATP (R01137, EC 2.7.4.6). Catalysed by nucleoside-diphosphate kinase: Despr_1384.
Step 3: New starting compound: GDP => dGDP. dGDP + Thioredoxin disulfide + H2O <=> GDP + Thioredoxin (R02019, EC 1.17.4.1). Catalysed by ribonucleoside-diphosphate reductase alpha chain: Despr_1295.
Step 4: dGDP => dGTP. ATP + dGDP <=> ADP + dGTP (R01857, EC 2.7.4.6). Catalysed by nucleoside-diphosphate kinase: Despr_1384.
Step 5: New starting compound: CDP => dCDP. dCDP + Thioredoxin disulfide + H2O <=> Thioredoxin + CDP (R02024, EC 1.17.4.1). Catalysed by ribonucleoside-diphosphate reductase alpha chain: Despr_1295.
Step 6: dCDP <=> dCTP. ATP + dCDP <=> ADP + dCTP (R02326, EC 2.7.4.6). Catalysed by nucleoside-diphosphate kinase: Despr_1384.
Step 7: New starting compound: UDP => dUDP. Reaction R02018 (Despr_1295), as in step 1 of module M00938.
Step 8: dUDP <=> dUTP. Reaction R02331 (Despr_1384), as in step 2 of module M00938.

## Further reactions
* 3-Oxopropanoate => 3-Hydroxypropanoate. 3-Hydroxypropanoate + NADP+ <=> 3-Oxopropanoate + NADPH + H+ (R09289, EC 1.1.1.-). Catalysed by 3-hydroxy acid dehydrogenase / malonic semialdehyde reductase: Despr_3008.
* Uracil => UMP. UMP + Diphosphate <=> Uracil + 5-Phospho-alpha-D-ribose 1-diphosphate (R00966, EC 2.4.2.9). Catalysed by uracil phosphoribosyltransferase: Despr_2931; pyrimidine operon attenuation protein / uracil phosphoribosyltransferase: Despr_2825.
* UMP => Uridine. UMP + H2O <=> Uridine + Orthophosphate (R00963, EC 3.1.3.5). Catalysed by 5'-nucleotidase: Despr_1185; 5'/3'-nucleotidase: 5'-nucleotidase (Despr_2711); 5'-nucleotidase / UDP-sugar diphosphatase: Despr_3158.
* UMP => Uracil. UMP + H2O <=> Uracil + D-Ribose 5-phosphate (R12955, EC 3.2.2.10). Catalysed by pyrimidine/purine-5'-nucleotide nucleosidase: Despr_2032.
* dUMP => dUDP. ATP + dUMP <=> ADP + dUDP (R02098, EC 2.7.4.9). Catalysed by dTMP kinase: Despr_2381.
* dUMP => Deoxyuridine. dUMP + H2O <=> Deoxyuridine + Orthophosphate (R02102, EC 3.1.3.5). Catalysed by 5'-nucleotidase: Despr_1185; 5'/3'-nucleotidase: 5'-nucleotidase; 5'-nucleotidase / UDP-sugar diphosphatase: Despr_3158.
* dTMP => Thymidine. dTMP + H2O <=> Thymidine + Orthophosphate (R01569, EC 3.1.3.5). Catalysed by 5'-nucleotidase: Despr_1185; 5'/3'-nucleotidase: 5'-nucleotidase; 5'-nucleotidase / UDP-sugar diphosphatase: Despr_3158.
* dTMP => Thymine. dTMP + H2O <=> Thymine + 2-Deoxy-D-ribose 1-phosphate (R12956, EC 3.2.2.10). Catalysed by pyrimidine/purine-5'-nucleotide nucleosidase: Despr_2032.
* dTTP => dTMP. dTTP + H2O <=> dTMP + Diphosphate (R11323, EC 3.6.1.-). Catalysed by nucleoside triphosphate pyrophosphatase: Despr_0944.
* UTP => UMP. UTP + H2O <=> UMP + Diphosphate (R00662, EC 3.6.1.-). Catalysed by nucleoside triphosphate pyrophosphatase: Despr_0944.
* CTP => CMP. CTP + H2O <=> CMP + Diphosphate (R00515, EC 3.6.1.-). Catalysed by nucleoside triphosphate pyrophosphatase: Despr_0944.
* CMP => Cytosine. CMP + H2O <=> Cytosine + D-Ribose 5-phosphate (R00510, EC 3.2.2.10). Catalysed by pyrimidine/purine-5'-nucleotide nucleosidase: Despr_2032.
* CMP => Cytidine. CMP + H2O <=> Cytidine + Orthophosphate (R00511, EC 3.1.3.5). Catalysed by 5'-nucleotidase: Despr_1185; 5'/3'-nucleotidase: 5'-nucleotidase; 5'-nucleotidase / UDP-sugar diphosphatase: Despr_3158.
* CMP <=> CDP. ATP + CMP <=> ADP + CDP (R00512, EC 2.7.4.25). Catalysed by CMP/dCMP kinase: Despr_3307.
* dCMP => dUMP. dCMP + H2O <=> dUMP + Ammonia (R01663, EC 3.5.4.12). Catalysed by dCMP deaminase: Despr_1468.
* dCMP => Deoxycytidine. dCMP + H2O <=> Deoxycytidine + Orthophosphate (R01664, EC 3.1.3.5). Catalysed by 5'-nucleotidase: Despr_1185; 5'/3'-nucleotidase: 5'-nucleotidase; 5'-nucleotidase / UDP-sugar diphosphatase: Despr_3158.
* dCMP <=> dCDP. ATP + dCMP <=> ADP + dCDP (R01665, EC 2.7.4.25). Catalysed by CMP/dCMP kinase: Despr_3307.
* 2'-Deoxy-5-hydroxymethylcytidine-5'-diphosphate => 2'-Deoxy-5-hydroxymethylcytidine-5'-triphosphate. 2'-Deoxy-5-hydroxymethylcytidine-5'-diphosphate + ATP <=> 2'-Deoxy-5-hydroxymethylcytidine-5'-triphosphate + ADP (R00139, EC 2.7.4.6). Catalysed by nucleoside-diphosphate kinase: Despr_1384.
* 3'-UMP => Uridine. 3'-UMP + H2O <=> Uridine + Orthophosphate (R01877, EC 3.1.3.6). Catalysed by 5'/3'-nucleotidase: 5'-nucleotidase.
* 3'-CMP => Cytidine. 3'-CMP + H2O <=> Cytidine + Orthophosphate (R02370, EC 3.1.3.6). Catalysed by 5'/3'-nucleotidase: 5'-nucleotidase.

## Modules complete in this genome
* Pyrimidine ribonucleotide biosynthesis, UMP => UDP/UTP,CDP/CTP (M00052)
